L-methionine biosynthesis via de novo pathway in Brucella anthropi ATCC 49188

Class: Amino-acid biosynthesis. Proteins placed by automatic annotation (unreviewed entries).

Sub-pathway: L-homocysteine from O-succinyl-L-homoserine
Step 1 of 1. Genes: metZ (Oant_0398, A6WVX5)
  O-succinyl-L-homoserine + hydrogen sulfide = L-homocysteine + succinate [RHEA:27826]

Sub-pathway: L-homoserine from L-aspartate
Step 1 of 3: aspartate kinase (EC 2.7.2.4). Genes: Oant_1034 (A6WXQ1)
  L-aspartate + ATP = 4-phospho-L-aspartate + ADP [RHEA:23776]
Step 2 of 3: aspartate-semialdehyde dehydrogenase (EC 1.2.1.11). Genes: asd (Oant_3290, A6X442)
  L-aspartate 4-semialdehyde + phosphate + NADP(+) = 4-phospho-L-aspartate + NADPH + H(+) [RHEA:24284]

Sub-pathway: L-methionine from L-homocysteine (MetH route)
Step 1 of 1: methionine synthase (EC 2.1.1.13). Genes: Oant_0197 (A6WVC4)
  (6S)-5-methyl-5,6,7,8-tetrahydrofolate + L-homocysteine = (6S)-5,6,7,8-tetrahydrofolate + L-methionine [RHEA:11172]

Sub-pathway: O-acetyl-L-homoserine from L-homoserine
Step 1 of 1: homoserine O-acetyltransferase (EC 2.3.1.31). Genes: metAA (Oant_3489, A6X4P1)
  L-homoserine + acetyl-CoA = O-acetyl-L-homoserine + CoA [RHEA:13701]

Not placed at a step:
Other members. Genes: Oant_1917 (A6X079)
